Glycine biosynthesis in Chitinophaga ginsengisegetis

Class: Amino-acid biosynthesis. Proteins placed by automatic annotation (unreviewed entries).

Sub-pathway: glycine from L-serine
Step 1 of 1: glycine hydroxymethyltransferase (EC 2.1.2.1). Genes: glyA (SAMN05660461_2481, A0A1T5NPE5)
  (6R)-5,10-methylene-5,6,7,8-tetrahydrofolate + glycine + H2O = (6S)-5,6,7,8-tetrahydrofolate + L-serine [RHEA:15481]
